Gluconeogenesis in Microvirga makkahensis

Class: Carbohydrate biosynthesis. Proteins placed by automatic annotation (unreviewed entries).

Member: glucose-6-phosphate isomerase (EC 5.3.1.9). Genes: pgi (GR328_17280, A0A7X3MTY6)
  alpha-D-glucose 6-phosphate = beta-D-fructose 6-phosphate [RHEA:11816]
Member: triose-phosphate isomerase (EC 5.3.1.1). Genes: tpiA (GR328_05600, A0A7X3MPP3)
  D-glyceraldehyde 3-phosphate = dihydroxyacetone phosphate [RHEA:18585]
Member: phosphoenolpyruvate carboxykinase (ATP) (EC 4.1.1.49). Genes: pckA (GR328_11320, A0A7X3MS45)
  oxaloacetate + ATP = phosphoenolpyruvate + ADP + CO2 [RHEA:18617]
